L-methionine biosynthesis via salvage pathway in Physeter macrocephalus

Class: Amino-acid biosynthesis. Proteins placed by automatic annotation (unreviewed entries).

Sub-pathway: S-methyl-5-thio-alpha-D-ribose 1-phosphate from S-methyl-5'-thioadenosine (phosphorylase route)
Step 1 of 1: S-methyl-5'-thioadenosine phosphorylase (EC 2.4.2.28). Genes: MTAP (A0A2Y9FEB5)
  S-methyl-5'-thioadenosine + phosphate = 5-(methylsulfanyl)-alpha-D-ribose 1-phosphate + adenine [RHEA:11852]

Sub-pathway: L-methionine from S-methyl-5-thio-alpha-D-ribose 1-phosphate
Step 1 of 6: S-methyl-5-thioribose-1-phosphate isomerase (EC 5.3.1.23). Genes: MRI1 (A0A455AXX4)
  5-(methylsulfanyl)-alpha-D-ribose 1-phosphate = 5-(methylsulfanyl)-D-ribulose 1-phosphate [RHEA:19989]
Step 2 of 6: methylthioribulose 1-phosphate dehydratase (EC 4.2.1.109). Genes: APIP (A0A2Y9S842)
  5-(methylsulfanyl)-D-ribulose 1-phosphate = 5-methylsulfanyl-2,3-dioxopentyl phosphate + H2O [RHEA:15549]
Step 3 of 6: acireductone synthase (EC 3.1.3.77). Genes: ENOPH1 (A0A2Y9FNS5)
  5-methylsulfanyl-2,3-dioxopentyl phosphate + H2O = 1,2-dihydroxy-5-(methylsulfanyl)pent-1-en-3-one + phosphate [RHEA:21700]
Step 5 of 6: acireductone dioxygenase (Ni(2+)-requiring) (EC 1.13.11.53); acireductone dioxygenase (Fe(2+)-requiring) (EC 1.13.11.54). Genes: ADI1 (A0A2Y9S7Y8)
  1,2-dihydroxy-5-(methylsulfanyl)pent-1-en-3-one + O2 = 3-(methylsulfanyl)propanoate + CO + formate + 2 H(+) [RHEA:14161]
  1,2-dihydroxy-5-(methylsulfanyl)pent-1-en-3-one + O2 = 4-methylsulfanyl-2-oxobutanoate + formate + 2 H(+) [RHEA:24504]
Step 5 of 6: acireductone dioxygenase (Fe(2+)-requiring) (EC 1.13.11.54); acireductone dioxygenase (Ni(2+)-requiring) (EC 1.13.11.53). Genes: ADI1 (A0A2Y9SBT3)
  1,2-dihydroxy-5-(methylsulfanyl)pent-1-en-3-one + O2 = 4-methylsulfanyl-2-oxobutanoate + formate + 2 H(+) [RHEA:24504]
  1,2-dihydroxy-5-(methylsulfanyl)pent-1-en-3-one + O2 = 3-(methylsulfanyl)propanoate + CO + formate + 2 H(+) [RHEA:14161]
